Pathway: Adipocytokine signaling pathway - Sarcophilus harrisii (Tasmanian devil)
KEGG pathway shr04920
Organism: Sarcophilus harrisii (Tasmanian devil) (Eukaryotes > Animals > Mammals > other Metatheria)
The steps and any description are KEGG's general ones. This genome's genes are matched to them by orthology.
Class: Organismal Systems > Endocrine system

Increased adipocyte volume and number are positively correlated with leptin production, and negatively correlated with production of adiponectin. Leptin is an important regulator of energy intake and metabolic rate primarily by acting at hypothalamic nuclei. Leptin exerts its anorectic effects by modulating the levels of neuropeptides such as NPY, AGRP, and alpha-MSH. This leptin action is through the JAK kinase, STAT3 phosphorylation, and nuclear transcriptional effect. Adiponectin lowers plasma glucose and FFAs. These effects are partly accounted for by adiponectin-induced AMPK activation, which in turn stimulates skeletal muscle fatty acid oxidation and glucose uptake. Furthermore, activation of AMPK by adiponectin suppresses endogenous glucose production, concomitantly with inhibition of PEPCK and G6Pase expression. The proinflammatory cytokine TNFalpha has been implicated as a link between obesity and insulin resistance. TNFalpha interferes with early steps of insulin signaling. Several data have shown that TNFalpha inhibits IRS1 tyrosine phosphorylation by promoting its serine phosphorylation. Among the serine/threonine kinases activated by TNFalpha, JNK, mTOR and IKK have been shown to be involved in this phosphorylation.

Interactions and regulation (reference wiring, genes placed by orthology)
* TNF activates TNFRSF1A and TNFRSF1B.
* TNFRSF1A activates TRADD.
* TRADD activates TRAF2.
* TRAF2 indirectly activates MTOR, MAPK9/MAPK10/MAPK8 and CHUK/IKBKB/IKBKG.
* MTOR inhibits IRS1/IRS2/IRS4.
* CHUK/IKBKB/IKBKG phosphorylates NFKBIA/NFKBIE.
* CHUK/IKBKB/IKBKG inhibits IRS1/IRS2/IRS4 by phosphorylation.
* MAPK9/MAPK10/MAPK8 inhibits IRS1/IRS2/IRS4 by phosphorylation.
* TNFRSF1B activates TRAF2.
* NFKB1/RELA dissociates from NFKBIA/NFKBIE.
* NFKB1/RELA induces expression of SOCS3.
* SOCS3 inhibits IRS1/IRS2/IRS4, LEPR and JAK2.
* LEPR activates JAK2.
* LEPR indirectly activates PPARA and STK11.
* JAK2 activates STAT3 and PTPN11/100915682 [PTPN11] by phosphorylation.
* STAT3 induces expression of SOCS3, POMC and CPT1A/CPT1B/CPT1C.
* STAT3 represses expression of PPARGC1A, AGRP and NPY.
* CPT1A/CPT1B/CPT1C is linked to ACSL3 group (ACSL3, ACSL1, ACSL4, ACSL5, ACSL6, ACSBG1, ACSBG2, 100928262 [ACSBG]) via Acyl-CoA.
* ACSL3 group is linked to Fatty acid (relation type not given).
* PPARA induces expression of CPT1A/CPT1B/CPT1C.
* PPARA is linked to Long-chain fatty acid (relation type not given).
* STK11 activates PRKAA2 group (PRKAA2, PRKAA1, PRKAB1, PRKAB2, PRKAG3, PRKAG2, PRKAG1) by phosphorylation.
* PRKAA2 group indirectly activates SLC2A4/SLC2A1.
* PRKAA2 group indirectly inhibits PCK2/PCK1 and G6PC1/G6PC2/G6PC3.
* PRKAA2 group inhibits ACACB by phosphorylation.
* ACACB is linked to CPT1A/CPT1B/CPT1C via Malonyl-CoA.
* PRKCQ activates CHUK/IKBKB/IKBKG and MAPK9/MAPK10/MAPK8.
* PRKCQ is linked to Diacylglycerol (relation type not given).
* AKT3/AKT1/AKT2 is linked to N-Acylsphingosine (relation type not given).
* CD36 is linked to Fatty acid (relation type not given).
* LEP activates LEPR.
* ADIPOQ activates ADIPOR1/ADIPOR2.
* ADIPOR1/ADIPOR2 indirectly activates PPARA.
* ADIPOR1/ADIPOR2 binds APPL1.
* Calcium cation activates CAMKK2.
* CAMKK2 activates PRKAA2 group by phosphorylation.
* RXRA/RXRB/RXRG is linked to 9-cis-Retinoic acid (relation type not given).

Genes
* AKT3 (100913262): RAC-gamma serine/threonine-protein kinase [K04456; EC 2.7.11.1]
* CHUK (100913624): inhibitor of nuclear factor kappa-B kinase subunit alpha isoform X1 [K04467; EC 2.7.11.10]
* LEPR (100914129): leptin receptor isoform X2 [K05062]
* TNFRSF1B (100914374): tumor necrosis factor receptor superfamily member 1B isoform X1 [K05141]
* RXRB (100914649): retinoic acid receptor RXR-beta isoform X2 [K08525]
* NFKBIE (100914731): NF-kappa-B inhibitor epsilon [K05872]
* SLC2A1 (100915589): solute carrier family 2, facilitated glucose transporter member 1 [K07299]
* 100915682: LOW QUALITY PROTEIN: tyrosine-protein phosphatase non-receptor type 11 [K07293; EC 3.1.3.48]
* G6PC1 (100916128): glucose-6-phosphatase [K01084; EC 3.1.3.9]
* CD36 (100916220): platelet glycoprotein 4 [K06259]
* PPARA (100917093): peroxisome proliferator-activated receptor alpha [K07294]
* NFKB1 (100917619): nuclear factor NF-kappa-B p105 subunit isoform X1 [K02580]
* AKT1 (100917987): RAC-alpha serine/threonine-protein kinase [K04456; EC 2.7.11.1]
* PRKAG3 (100918024): 5'-AMP-activated protein kinase subunit gamma-3 [K07200]
* IRS1 (100918116): insulin receptor substrate 1 [K16172]
* NFKBIA (100919027): LOW QUALITY PROTEIN: NF-kappa-B inhibitor alpha [K04734]
* PRKAB1 (100919221): 5'-AMP-activated protein kinase subunit beta-1 [K07199]
* PRKAG2 (100919530): 5'-AMP-activated protein kinase subunit gamma-2 isoform X1 [K07200]
* TNFRSF1A (100919788): tumor necrosis factor receptor superfamily member 1A [K03158]
* PRKCQ (100919789): protein kinase C theta type [K18052; EC 2.7.11.13]
* ACSL3 (100920204): long-chain-fatty-acid--CoA ligase 3 isoform X1 [K01897; EC 6.2.1.3]
* ACSL1 (100920579): long-chain-fatty-acid--CoA ligase 1 isoform X1 [K01897; EC 6.2.1.3]
* ADIPOR1 (100920823): adiponectin receptor protein 1 isoform X1 [K07297]
* APPL1 (100921499): DCC-interacting protein 13-alpha [K08733]
* TNF (100921875): tumor necrosis factor [K03156]
* ACSBG1 (100922242): long-chain-fatty-acid--CoA ligase ACSBG1 isoform X1 [K15013; EC 6.2.1.3]
* CAMKK2 (100923665): calcium/calmodulin-dependent protein kinase kinase 2 isoform X1 [K07359; EC 2.7.11.17]
* MAPK9 (100924267): mitogen-activated protein kinase 9 isoform X1 [K04440; EC 2.7.11.24]
* ADIPOQ (100924674): adiponectin [K07296]
* ADIPOR2 (100924677): adiponectin receptor protein 2 [K07297]
* IRS2 (100924829): insulin receptor substrate 2 [K07187]
* G6PC2 (100925165): LOW QUALITY PROTEIN: glucose-6-phosphatase 2 [K01084; EC 3.1.3.9]
* AKT2 (100925440): RAC-beta serine/threonine-protein kinase [K04456; EC 2.7.11.1]
* POMC (100925922): pro-opiomelanocortin [K05228]
* NPY (100925985): pro-neuropeptide Y [K05232]
* PRKAA2 (100926139): 5'-AMP-activated protein kinase catalytic subunit alpha-2 [K07198; EC 2.7.11.31]
* IKBKG (100926701): NF-kappa-B essential modulator isoform X3 [K07210]
* RXRA (100926708): retinoic acid receptor RXR-alpha isoform X3 [K08524]
* JAK2 (100927237): tyrosine-protein kinase JAK2 isoform X1 [K04447; EC 2.7.10.2]
* PRKAG1 (100927282): 5'-AMP-activated protein kinase subunit gamma-1 isoform X1 [K07200]
* STK11 (100927576): serine/threonine-protein kinase STK11 isoform X1 [K07298; EC 2.7.11.1]
* PCK2 (100927720): phosphoenolpyruvate carboxykinase [GTP], mitochondrial [K01596; EC 4.1.1.32]
* ACSBG2 (100928000): long-chain-fatty-acid--CoA ligase ACSBG2 isoform X3 [K15013; EC 6.2.1.3]
* 100928262: long-chain-fatty-acid--CoA ligase ACSBG2-like isoform X2 [K15013; EC 6.2.1.3]
* MAPK10 (100928480): mitogen-activated protein kinase 10 isoform X1 [K04440; EC 2.7.11.24]
* IKBKB (100928932): inhibitor of nuclear factor kappa-B kinase subunit beta isoform X1 [K07209; EC 2.7.11.10]
* PRKAA1 (100928944): 5'-AMP-activated protein kinase catalytic subunit alpha-1 isoform X1 [K07198; EC 2.7.11.31]
* SLC2A4 (100929154): solute carrier family 2, facilitated glucose transporter member 4 [K07191]
* ACSL4 (100929527): long-chain-fatty-acid--CoA ligase 4 isoform X1 [K01897; EC 6.2.1.3]
* CPT1B (100930017): carnitine O-palmitoyltransferase 1, muscle isoform [K19523; EC 2.3.1.21]
* PTPN11 (100930062): tyrosine-protein phosphatase non-receptor type 11 isoform X1 [K07293; EC 3.1.3.48]
* G6PC3 (100930187): glucose-6-phosphatase 3 [K01084; EC 3.1.3.9]
* LEP (100930199): leptin [K05424]
* MAPK8 (100930815): mitogen-activated protein kinase 8 isoform X1 [K04440; EC 2.7.11.24]
* CPT1A (100931262): carnitine O-palmitoyltransferase 1, liver isoform [K08765; EC 2.3.1.21]
* IRS4 (100931354): insulin receptor substrate 4 [K07187]
* MTOR (100931480): serine/threonine-protein kinase mTOR isoform X1 [K07203; EC 2.7.11.1]
* PPARGC1A (100931691): peroxisome proliferator-activated receptor gamma coactivator 1-alpha isoform X5 [K07202]
* ACSL5 (100931711): long-chain-fatty-acid--CoA ligase 5 [K01897; EC 6.2.1.3]
* RXRG (100932014): retinoic acid receptor RXR-gamma isoform X1 [K08526]
* ACSL6 (100932228): long-chain-fatty-acid--CoA ligase 6 isoform X3 [K01897; EC 6.2.1.3]
* ACACB (100932425): acetyl-CoA carboxylase 2 isoform X1 [K01946; EC 6.4.1.2, 6.3.4.14, 2.1.3.15]
* RELA (100932473): transcription factor p65 [K04735]
* PCK1 (100933453): phosphoenolpyruvate carboxykinase, cytosolic [GTP] [K01596; EC 4.1.1.32]
* STAT3 (100933581): signal transducer and activator of transcription 3 isoform X1 [K04692]
* SOCS3 (100934360): suppressor of cytokine signaling 3 [K04696]
* TRAF2 (100934749): TNF receptor-associated factor 2 isoform X1 [K03173; EC 2.3.2.27]
* AGRP (105749112): agouti-related protein [K05231]
* CPT1C (105749969): carnitine O-palmitoyltransferase 1, brain isoform [K19524; EC 2.3.1.21]
* PRKAB2 (105750525): 5'-AMP-activated protein kinase subunit beta-2 isoform X1 [K07199]
* TRADD (116421331): tumor necrosis factor receptor type 1-associated DEATH domain protein [K03171]

Compounds on the reference map, across all species
Acyl-CoA; Calcium cation; Malonyl-CoA; Fatty acid; Diacylglycerol; N-Acylsphingosine; Long-chain fatty acid; 9-cis-Retinoic acid

Related pathways
* MAPK signaling pathway; Insulin signaling pathway
